Iron-sulfur cluster biosynthesis in Aliidiomarina haloalkalitolerans

Class: Cofactor biosynthesis. Proteins placed by automatic annotation (unreviewed entries).

Member: cysteine desulfurase (EC 2.8.1.7). Genes: iscS (CWE06_11610, A0A432VQ44)
  (sulfur carrier)-H + L-cysteine = (sulfur carrier)-SH + L-alanine [RHEA:43892]
